MapMan bin: Protein biosynthesis > ribosome biogenesis > large ribosomal subunit (LSU) > LSU proteome > component RPL13
Species: Vanilla planifolia
Database: MapMan bin assignment (PLAZA 5.0)
Identifier: 17.1.2.1.13
Parent bin: Protein biosynthesis > ribosome biogenesis > large ribosomal subunit (LSU) > LSU proteome

Genes assigned to this bin (1):
- HPP92_022759
